Purine nucleoside salvage in Actinomadura kijaniata

Class: Purine metabolism. Proteins placed by automatic annotation (unreviewed entries).

Member: purine-nucleoside phosphorylase (EC 2.4.2.1). Genes: HNR61_006217 (A0A7W3LUJ8)
  a purine 2'-deoxy-D-ribonucleoside + phosphate = a purine nucleobase + 2-deoxy-alpha-D-ribose 1-phosphate [RHEA:36431]
